# Phenylalanine, tyrosine and tryptophan biosynthesis - Nocardia sputorum
KEGG pathway nspu00400
Organism: Nocardia sputorum (Prokaryotes > Bacteria > Actinomycetota > Nocardia)
Derived from the reference map by orthology, which does not show that the pathway is active here.
Class: Metabolism > Amino acid metabolism

Shikimate pathway, phosphoenolpyruvate + erythrose-4P => chorismate (module M00022, partly present)
1. Phosphoenolpyruvate + D-Erythrose 4-phosphate => 2-Dehydro-3-deoxy-D-arabino-heptonate 7-phosphate. Phosphoenolpyruvate + D-Erythrose 4-phosphate + H2O <=> 2-Dehydro-3-deoxy-D-arabino-heptonate 7-phosphate + Orthophosphate (R01826, EC 2.5.1.54). Catalysed by 3-deoxy-7-phosphoheptulonate synthase: aroF (IFM12276_03600), IFM12276_34390, IFM12276_44780.
2. 2-Dehydro-3-deoxy-D-arabino-heptonate 7-phosphate => 3-Dehydroquinate. 2-Dehydro-3-deoxy-D-arabino-heptonate 7-phosphate <=> 3-Dehydroquinate + Orthophosphate (R03083, EC 4.2.3.4). Catalysed by 3-dehydroquinate synthase: aroB (IFM12276_19460).
3. 3-Dehydroquinate <=> 3-Dehydroshikimate. 3-Dehydroquinate <=> 3-Dehydroshikimate + H2O (R03084, EC 4.2.1.10). Catalysed by 3-dehydroquinate dehydratase II: aroQ (IFM12276_61560).
4. 3-Dehydroshikimate <=> Shikimate. Reaction R02413. No gene is listed for this step.
5. Shikimate => Shikimate 3-phosphate. ATP + Shikimate <=> ADP + Shikimate 3-phosphate (R02412, EC 2.7.1.71). Catalysed by shikimate kinase: IFM12276_19470.
6. Shikimate 3-phosphate <=> 5-O-(1-Carboxyvinyl)-3-phosphoshikimate. Phosphoenolpyruvate + Shikimate 3-phosphate <=> Orthophosphate + 5-O-(1-Carboxyvinyl)-3-phosphoshikimate (R03460, EC 2.5.1.19). Catalysed by 3-phosphoshikimate 1-carboxyvinyltransferase: aroA (IFM12276_09650).
7. 5-O-(1-Carboxyvinyl)-3-phosphoshikimate => Chorismate. 5-O-(1-Carboxyvinyl)-3-phosphoshikimate <=> Chorismate + Orthophosphate (R01714, EC 4.2.3.5). Catalysed by chorismate synthase: aroC (IFM12276_19480).

Tryptophan biosynthesis, chorismate => tryptophan (module M00023, partly present)
1. Chorismate => Anthranilate. Chorismate + Ammonia <=> Anthranilate + Pyruvate + H2O (R00985, EC 4.1.3.27). Catalysed by anthranilate synthase component I: trpE (IFM12276_43440). Alternatively: Chorismate + L-Glutamine <=> Anthranilate + Pyruvate + L-Glutamate (R00986, EC 4.1.3.27). Catalysed by anthranilate synthase component I: trpE.
2. Anthranilate <=> N-(5-Phospho-D-ribosyl)anthranilate. N-(5-Phospho-D-ribosyl)anthranilate + Diphosphate <=> Anthranilate + 5-Phospho-alpha-D-ribose 1-diphosphate (R01073, EC 2.4.2.18). Catalysed by anthranilate phosphoribosyltransferase: trpD (IFM12276_44850).
3. N-(5-Phospho-D-ribosyl)anthranilate <=> 1-(2-Carboxyphenylamino)-1-deoxy-D-ribulose 5-phosphate (R03509, EC 5.3.1.24). Catalysed by phosphoribosyl isomerase A: priA (IFM12276_43530).
4. 1-(2-Carboxyphenylamino)-1-deoxy-D-ribulose 5-phosphate <=> Indoleglycerol phosphate. 1-(2-Carboxyphenylamino)-1-deoxy-D-ribulose 5-phosphate <=> Indoleglycerol phosphate + CO2 + H2O (R03508, EC 4.1.1.48). Catalysed by indole-3-glycerol phosphate synthase: trpC (IFM12276_43420).
5. Indoleglycerol phosphate <=> L-Tryptophan. L-Serine + Indoleglycerol phosphate <=> L-Tryptophan + D-Glyceraldehyde 3-phosphate + H2O (R02722, EC 4.2.1.20). Catalysed by tryptophan synthase alpha chain: trpA (IFM12276_43400); tryptophan synthase beta chain: trpB_1 (IFM12276_33320), trpB_2 (IFM12276_43410).

Phenylalanine biosynthesis, chorismate => phenylpyruvate => phenylalanine (module M00024, partly present)
1. Chorismate <=> Prephenate (R01715, EC 5.4.99.5). Catalysed by chorismate mutase: IFM12276_05360, IFM12276_64440.
2. Prephenate => Phenylpyruvate. Prephenate <=> Phenylpyruvate + H2O + CO2 (R01373, EC 4.2.1.51, 4.2.1.91). Catalysed by cyclohexadienyl dehydratase: pheC (IFM12276_20770); prephenate dehydratase: pheA (IFM12276_64830).
3. Phenylpyruvate <=> L-Phenylalanine. L-Phenylalanine + 2-Oxoglutarate <=> Phenylpyruvate + L-Glutamate (R00694, EC 2.6.1.9). Catalysed by histidinol-phosphate aminotransferase: hisC (IFM12276_43590), IFM12276_46030, IFM12276_61730, pat (IFM12276_66210).

Tyrosine biosynthesis, chorismate => HPP => tyrosine (module M00025, partly present)
1. Chorismate <=> Prephenate. Reaction R01715 (IFM12276_05360, IFM12276_64440), as in step 1 of module M00024.
2. Prephenate <=> 3-(4-Hydroxyphenyl)pyruvate. Prephenate + NAD+ <=> 3-(4-Hydroxyphenyl)pyruvate + CO2 + NADH + H+ (R01728, EC 1.3.1.12). Catalysed by prephenate dehydrogenase: IFM12276_66350.
3. 3-(4-Hydroxyphenyl)pyruvate <=> L-Tyrosine. L-Tyrosine + 2-Oxoglutarate <=> 3-(4-Hydroxyphenyl)pyruvate + L-Glutamate (R00734, EC 2.6.1.9). Catalysed by histidinol-phosphate aminotransferase: hisC, IFM12276_46030, IFM12276_61730, pat.

Further reactions
- L-Arogenate => L-Phenylalanine. L-Arogenate <=> L-Phenylalanine + H2O + CO2 (R00691, EC 4.2.1.51, 4.2.1.91). Catalysed by cyclohexadienyl dehydratase: pheC; prephenate dehydratase: pheA.
- Indoleglycerol phosphate <=> Indole. Indoleglycerol phosphate <=> Indole + D-Glyceraldehyde 3-phosphate (R02340, EC 4.2.1.20). Catalysed by tryptophan synthase alpha chain: trpA; tryptophan synthase beta chain: trpB_1, trpB_2.
- Indole => L-Tryptophan. L-Serine + Indole <=> L-Tryptophan + H2O (R00674, EC 4.2.1.20). Catalysed by tryptophan synthase alpha chain: trpA; tryptophan synthase beta chain: trpB_1, trpB_2.
- L-Phenylalanine => L-Tyrosine. Tetrahydrobiopterin + L-Phenylalanine + Oxygen <=> Dihydrobiopterin + L-Tyrosine + H2O (R01795, EC 1.14.16.1). Catalysed by phenylalanine-4-hydroxylase: IFM12276_53640.
